EMBL GEMs Thalassotalea crassostreae LPB0090: Galactose metabolism
Organism: Thalassotalea crassostreae LPB0090
4 reactions and 2 genes.
The model file names no subsystems; reactions are grouped by the subsystem or pathway that their identifiers have in BiGG, VMH, KEGG or MetaCyc, so a group may be only a fragment of its pathway.

1. 6-phospho-beta-galactosidase
   H2O + Lactose-6-phosphate => D-Glucose + D-Galactose 6-phosphate  (cytosol)
   Genes: WP_068546705.1

2. Galactose-6-phosphate isomerase
   D-Galactose 6-phosphate <=> D-Tagatose 6-phosphate  (cytosol)

3. Beta-glucuronidase (tryptophanyl)
   H2O + Tryptophanyl-beta-D-glucuronide => D-Glucuronate + H+ + L-Tryptophan  (cytosol)
   Genes: WP_082896994.1

4. Glucuronosyltransferase (tryptophanyl)
   L-Tryptophan + UDP-D-glucuronate <=> UDP + Tryptophanyl-beta-D-glucuronide  (cytosol)

Genes: WP_068546705.1, WP_082896994.1